Clusters of the STRING functional association network
Organism: Xenopus tropicalis

Cysteine-type deubiquitinase activity, and Tandem tudor domain within UHRF1: USP35, uchl1, PHLPP2, LOC101735032, MYO1E, phlpp1, USP12, usp13, josd2, usp42, usp5, wdr48, josd1, usp21, usp28, usp48, slc16a14, zfp91, ENSXETP00000025603, ENSXETP00000027220, ppm1g, zup1, aagab, ZFHX2, UHRF1, usp1, ZFHX3, pgpep1-2, eln2, USP38, usp30, scnn1a-2, ncoa6-2, atxn3, hid1, usp12b, usp43, wdr20, usp25, zmiz1, usp40, vcpip1, uhrf2, zfhx4, otud6b
Cysteine-type deubiquitinase activity, and Tandem tudor domain within UHRF1: USP35, uchl1, PHLPP2, MYO1E, phlpp1, USP12, usp13, usp5, wdr48, josd1, usp21, usp28, usp48, slc16a14, ENSXETP00000027220, ppm1g, zup1, aagab, UHRF1, usp1, pgpep1-2, USP38, usp30, scnn1a-2, ncoa6-2, hid1, usp12b, usp43, wdr20, usp25, usp40, vcpip1, uhrf2, otud6b
Cysteine-type deubiquitinase activity, and Serine/threonine phosphatases, family 2C, catalytic domain: USP35, uchl1, PHLPP2, phlpp1, USP12, usp13, usp5, wdr48, josd1, usp21, usp28, usp48, slc16a14, zup1, aagab, usp1, USP38, usp30, scnn1a-2, ncoa6-2, usp12b, usp43, wdr20, usp25, vcpip1, otud6b
Cysteine-type deubiquitinase activity: usp13, usp5, usp21, usp28, usp48, zup1, usp30, scnn1a-2, ncoa6-2, usp25, vcpip1, otud6b
Mixed, incl. Protein K11-linked deubiquitination, and Peptidase family C78: usp13, usp48, zup1, usp30, ncoa6-2, vcpip1
Mixed, incl. Ubiquitin Carboxyl-terminal Hydrolase-like zinc finger, and Ubiquitin carboxyl-terminal hydrolase: usp5, usp21, usp28, scnn1a-2, usp25, otud6b
Serine/threonine phosphatases, family 2C, catalytic domain, and Ubiquitin carboxyl-terminal hydrolase: USP35, PHLPP2, phlpp1, USP12, wdr48, josd1, slc16a14, usp1, USP38, usp12b, wdr20
Mixed, incl. Sec63 domain, and Deubiquitinase activator activity: phlpp1, USP12, wdr48, usp1, wdr20
Mixed, incl. Tandem tudor domain within UHRF1, and EYA domain: ENSXETP00000027220, ppm1g, UHRF1, pgpep1-2, usp40, uhrf2
Josephin, and Homocysteine-binding domain: josd2, ZFHX2, eln2, atxn3, zfhx4
Mixed, incl. Tub family, and Protein localization to microtubule: mid2, klhl2, PCNP, tulp4, bach2-2
Mixed, incl. Protein ufmylation, and Peptidase family C78: uba5, UFL1, ufsp2, ufc1, ufm1, SKOR1, c19orf47, DDRGK1, cdk5rap3, NFE2L1, snx11, ENSXETP00000052180
Protein ufmylation: uba5, UFL1, ufsp2, ufc1, ufm1, DDRGK1, cdk5rap3
Mixed, incl. Cul4-RING E3 ubiquitin ligase complex, and Short transient receptor potential channel 4-associated protein: dcaf4, dcaf10, cul4a, dcaf17, trpc4ap, dcaf15, fbxl12, fbxo24, ikzf1, ercc8, dcaf5, ptpn21, dcaf8, dtl, dda1, dcaf6, RUNX1T1, mtss1.1, dcaf11-2, cystm1, prdm2, DDB1, IKZF3, cul4b, ddb2, ikzf5, clec3b-2, crbn, ikzf2, cop1, CASKIN2, uvssa, det1, trpc4ap-2
Cul4-RING E3 ubiquitin ligase complex, and Transcription-coupled nucleotide-excision repair: dcaf4, dcaf10, cul4a, dcaf17, trpc4ap, dcaf15, ercc8, dcaf5, ptpn21, dcaf8, dtl, dda1, dcaf6, RUNX1T1, mtss1.1, dcaf11-2, cystm1, prdm2, DDB1, cul4b, ddb2, clec3b-2, cop1, uvssa, det1, trpc4ap-2
Cul4-RING E3 ubiquitin ligase complex: dcaf4, cul4a, ercc8, dcaf5, dtl, dcaf6, dda1, DDB1, cul4b, ddb2, clec3b-2, cop1, uvssa, det1
Cul4A-RING E3 ubiquitin ligase complex, and glucose-6-phosphatase activity: cul4a, dtl, dda1, DDB1, cul4b, ddb2, cop1, det1
Mixed, incl. Cul4-RING E3 ubiquitin ligase complex, and Adherens junction maintenance: dcaf10, dcaf17, trpc4ap, dcaf15, ptpn21, dcaf8, dda1, RUNX1T1, mtss1.1, dcaf11-2, cystm1, prdm2, trpc4ap-2
Mixed, incl. Adherens junction maintenance, and MHC class II, alpha/beta chain, N-terminal: dcaf10, dcaf17, ptpn21, dda1, RUNX1T1, mtss1.1, cystm1, trpc4ap-2
Mixed, incl. Preribosome, large subunit precursor, and Ribosomal large subunit biogenesis: gnl3l, ddx47, pwp1, noc2l, ddx55, mrto4, gtpbp4, eif6, brix1, rbm28, p2ry11, ppan, gnl3, LSG1, MDN1, rbm19, rrp8, rpf2, nop53, mak16, nip7, znf622, tbc1d7, nifk, DDX54, lyar, rpf1, ddx52, grwd1, rrp1b, DDX31, pes1, RRP15, wdr74, ebna1bp2, surf6, nop2, nmd3, znf593, rsl24d1, nsa2, DDX27, pa2g4, cebpz, FTSJ3, sdad1, DDX24, NEXN, ebna1bp2-2, NOC3L, rbm34, ddx56, nsun6, wdr12, rrs1, rsl1d1, nle1, pum3, CEP152, gnl2
Mixed, incl. Lon protease, N-terminal domain, and Regulation of B cell differentiation: ikzf1, IKZF3, ikzf5, crbn, ikzf2
Mixed, incl. Preribosome, large subunit precursor, and Ribosomal large subunit biogenesis: ddx47, pwp1, noc2l, ddx55, mrto4, gtpbp4, brix1, rbm28, p2ry11, ppan, gnl3, rbm19, rpf2, nop53, mak16, nip7, tbc1d7, nifk, DDX54, lyar, rpf1, ddx52, grwd1, rrp1b, DDX31, pes1, RRP15, wdr74, ebna1bp2, surf6, nop2, rsl24d1, nsa2, DDX27, cebpz, FTSJ3, DDX24, NEXN, ebna1bp2-2, NOC3L, rbm34, ddx56, nsun6, wdr12, rrs1, rsl1d1, pum3, CEP152, gnl2
mRNA 3-end processing, and DNA-templated transcription, termination: twf2, cpb2, PKHD1, cpsf4l, cstf1, rprd1a, acsf3, rab27b-2, FNDC10, TMEM240, gnb4-2, rbbp6, clp1, LOC100491532, zc3h6, cpsf7, xrn2, cpsf3, RPRD2, rchy1-2, dxo, cpsf4, RPRD1A, zcchc7, pcsk6, polr2m, tango2-2, dclre1a, ENSXETP00000021761, traip-2, SCAF4, ddx11, ANO5, pcf11, ythdc1, kif1a-2, adam19, ssu72, SETX, cstf3, zc3h3, cstf2, cpsf6, zc3h4, PLCH2, LOC100496477, TENT4B, LOC100493745, ntf4-2, papolg, SCAF8, LOC105948070, ENSXETP00000043080, cpsf2, mypop, recql5, fip1l1, papola, nudt21
mRNA 3-end processing, and DNA-templated transcription, termination: twf2, cpsf4l, cstf1, rprd1a, rab27b-2, FNDC10, TMEM240, gnb4-2, rbbp6, clp1, LOC100491532, zc3h6, cpsf7, xrn2, cpsf3, RPRD2, rchy1-2, dxo, RPRD1A, zcchc7, polr2m, tango2-2, dclre1a, ENSXETP00000021761, traip-2, SCAF4, ddx11, pcf11, ythdc1, kif1a-2, ssu72, SETX, cstf3, zc3h3, cstf2, cpsf6, zc3h4, LOC100496477, TENT4B, LOC100493745, ntf4-2, papolg, SCAF8, LOC105948070, ENSXETP00000043080, cpsf2, mypop, recql5, fip1l1, papola, nudt21
mRNA cleavage factor complex, and HAT (Half-A-TPR) repeats: twf2, cpsf4l, cstf1, TMEM240, gnb4-2, rbbp6, clp1, LOC100491532, zc3h6, cpsf7, cpsf3, tango2-2, dclre1a, ENSXETP00000021761, pcf11, ythdc1, ssu72, cstf3, zc3h3, cstf2, cpsf6, zc3h4, LOC100496477, ntf4-2, papolg, LOC105948070, ENSXETP00000043080, cpsf2, mypop, fip1l1, papola, nudt21
mRNA cleavage factor complex, and Poly(A) polymerase predicted RNA binding domain: twf2, cpsf4l, cstf1, TMEM240, rbbp6, clp1, LOC100491532, zc3h6, cpsf3, dclre1a, ENSXETP00000021761, pcf11, ssu72, cstf3, zc3h3, cstf2, zc3h4, LOC100496477, ntf4-2, papolg, LOC105948070, cpsf2, mypop, fip1l1, papola
mRNA cleavage factor complex, and Poly(A) polymerase predicted RNA binding domain: twf2, cpsf4l, cstf1, TMEM240, rbbp6, clp1, LOC100491532, cpsf3, pcf11, ssu72, cstf3, cstf2, LOC100496477, ntf4-2, papolg, LOC105948070, cpsf2, mypop, fip1l1, papola
mRNA cleavage and polyadenylation specificity factor complex: twf2, cpsf4l, rbbp6, LOC100491532, cpsf3, ssu72, ntf4-2, cpsf2, mypop, fip1l1
Mixed, incl. Preribosome, large subunit precursor, and Maturation of LSU-rRNA: ddx47, pwp1, noc2l, ddx55, mrto4, gtpbp4, brix1, rbm28, gnl3, rbm19, rpf2, nop53, mak16, nip7, nifk, DDX54, rpf1, ddx52, grwd1, rrp1b, DDX31, pes1, wdr74, ebna1bp2, nop2, rsl24d1, nsa2, DDX27, cebpz, FTSJ3, DDX24, ebna1bp2-2, NOC3L, rbm34, ddx56, nsun6, wdr12, rrs1, rsl1d1, pum3, CEP152, gnl2
Beta-Casp domain, and mRNA cleavage and polyadenylation specificity factor complex: LOC100491532, cpsf3, ntf4-2, cpsf2, mypop
Mixed, incl. Preribosome, large subunit precursor, and Maturation of LSU-rRNA: pwp1, noc2l, ddx55, mrto4, gtpbp4, brix1, gnl3, rpf2, nop53, mak16, nip7, nifk, DDX54, rpf1, grwd1, rrp1b, pes1, wdr74, ebna1bp2, nop2, rsl24d1, nsa2, cebpz, FTSJ3, ebna1bp2-2, NOC3L, nsun6, wdr12, rrs1, rsl1d1, pum3, CEP152, gnl2
mRNA cleavage factor complex, and HAT (Half-A-TPR) repeats: cstf1, clp1, pcf11, cstf3, cstf2, LOC100496477
Mixed, incl. Preribosome, large subunit precursor, and CBF/Mak21 family: noc2l, mrto4, gtpbp4, brix1, gnl3, rpf2, nop53, mak16, nip7, nifk, rpf1, rrp1b, pes1, wdr74, ebna1bp2, rsl24d1, nsa2, cebpz, FTSJ3, ebna1bp2-2, NOC3L, nsun6, wdr12, rrs1, rsl1d1, pum3, CEP152, gnl2
Mixed, incl. Preribosome, large subunit precursor, and CBF/Mak21 family: noc2l, mrto4, gtpbp4, brix1, gnl3, mak16, nip7, nifk, rpf1, rrp1b, pes1, wdr74, ebna1bp2, rsl24d1, nsa2, cebpz, NOC3L, nsun6, wdr12, rsl1d1, CEP152, gnl2
Mixed, incl. Domain present in proteins, which are involved in regulation of nuclear pre-mRNA, and ncRNA polyadenylation: rprd1a, xrn2, RPRD2, rchy1-2, dxo, RPRD1A, zcchc7, polr2m, traip-2, SCAF4, kif1a-2, SETX, TENT4B, SCAF8, recql5
Mixed, incl. Cell-cycle alteration and expression-elevated protein in tumour, and Kinesin-like: rprd1a, xrn2, RPRD2, dxo, RPRD1A, polr2m, kif1a-2, recql5
Regulation of termination of RNA polymerase II transcription, and ncRNA polyadenylation: zcchc7, SCAF4, SETX, TENT4B, SCAF8
Preribosome, large subunit precursor, and Procentriole: mrto4, gtpbp4, brix1, mak16, nip7, nifk, rpf1, rrp1b, pes1, wdr74, rsl24d1, nsa2, wdr12, rsl1d1, CEP152, gnl2
Mixed, incl. Processing of Intronless Pre-mRNAs, and SAM domain: cpb2, PKHD1, acsf3, cpsf4, pcsk6, ANO5, adam19, PLCH2
Integrator complex, and NELF complex: ints4, ints8, slc22a31, c7orf26, LOC101732272, ints13, nelfe, NELFA, SLC22A13, LOC101732014, ENSXETP00000023601, ints12, INTS9, ints14, nelfcd, INTS7, ints11, nelfb, ints6, INTS10, tmtc3, SLC46A3, ints1, ints6l, ints2
